# Porphyrin metabolism - Planococcus plakortidis
KEGG pathway ppla00860
Organism: Planococcus plakortidis (Prokaryotes > Bacteria > Bacilli > Planococcus)
The steps and any description are KEGG's general ones. This genome's genes are matched to them by orthology.
Class: Metabolism > Metabolism of cofactors and vitamins

[Heme biosynthesis, bacteria, glutamyl-tRNA => coproporphyrin III => heme (module M00926, complete in this genome)]
(1) L-Glutamyl-tRNA(Glu) => (S)-4-Amino-5-oxopentanoate. L-Glutamyl-tRNA(Glu) + NADPH + H+ <=> (S)-4-Amino-5-oxopentanoate + tRNA(Glu) + NADP+ (R04109, EC 1.2.1.70). Catalysed by glutamyl-tRNA reductase: BBI15_02590.
(2) (S)-4-Amino-5-oxopentanoate => 5-Aminolevulinate. 5-Aminolevulinate <=> (S)-4-Amino-5-oxopentanoate (R02272, EC 5.4.3.8). Catalysed by glutamate-1-semialdehyde 2,1-aminomutase: BBI15_00660.
(3) 5-Aminolevulinate => Porphobilinogen. 2 5-Aminolevulinate <=> Porphobilinogen + 2 H2O (R00036, EC 4.2.1.24). Catalysed by porphobilinogen synthase: BBI15_02610.
(4) Porphobilinogen => Hydroxymethylbilane. 4 Porphobilinogen + H2O <=> Hydroxymethylbilane + 4 Ammonia (R00084, EC 2.5.1.61). Catalysed by hydroxymethylbilane synthase: BBI15_02600.
(5) Hydroxymethylbilane => Uroporphyrinogen III. Hydroxymethylbilane <=> Uroporphyrinogen III + H2O (R03165, EC 4.2.1.75). Catalysed by uroporphyrinogen-III synthase: BBI15_02605.
(6) Uroporphyrinogen III => Coproporphyrinogen III. Uroporphyrinogen III <=> Coproporphyrinogen III + 4 CO2 (R03197, EC 4.1.1.37). Catalysed by uroporphyrinogen decarboxylase: BBI15_01065.
(7) Coproporphyrinogen III => Coproporphyrin III. Coproporphyrinogen III + 3 Oxygen <=> Coproporphyrin III + 3 Hydrogen peroxide (R04178, EC 1.3.3.15). Catalysed by protoporphyrinogen/coproporphyrinogen III oxidase: BBI15_01075, BBI15_13305.
(8) Coproporphyrin III => Fe-coproporphyrin III. Fe-coproporphyrin III + 2 H+ <=> Coproporphyrin III + Fe2+ (R11329, EC 4.99.1.9). Catalysed by protoporphyrin/coproporphyrin ferrochelatase: BBI15_01070.
(9) Fe-coproporphyrin III => Heme. Fe-coproporphyrin III + 2 Hydrogen peroxide <=> Heme + 2 CO2 + 4 H2O (R11522, EC 1.3.98.5). Catalysed by hydrogen peroxide-dependent heme synthase: BBI15_08460.

[Heme biosynthesis, plants and bacteria, glutamate => heme (module M00121, partly present)]
(1) L-Glutamate => L-Glutamyl-tRNA(Glu). Reaction R05578. No gene is listed for this step.
(2) L-Glutamyl-tRNA(Glu) => (S)-4-Amino-5-oxopentanoate. Reaction R04109 (BBI15_02590), as in step 1 of module M00926.
(3) (S)-4-Amino-5-oxopentanoate => 5-Aminolevulinate. Reaction R02272 (BBI15_00660), as in step 2 of module M00926.
(4) 5-Aminolevulinate => Porphobilinogen. Reaction R00036 (BBI15_02610), as in step 3 of module M00926.
(5) Porphobilinogen => Hydroxymethylbilane. Reaction R00084 (BBI15_02600), as in step 4 of module M00926.
(6) Hydroxymethylbilane => Uroporphyrinogen III. Reaction R03165 (BBI15_02605), as in step 5 of module M00926.
(7) Uroporphyrinogen III => Coproporphyrinogen III. Reaction R03197 (BBI15_01065), as in step 6 of module M00926.
(8) Coproporphyrinogen III => Protoporphyrinogen IX. Coproporphyrinogen III + 2 S-Adenosyl-L-methionine <=> Protoporphyrinogen IX + 2 CO2 + 2 L-Methionine + 2 5'-Deoxyadenosine (R06895, EC 1.3.98.3). Catalysed by oxygen-independent coproporphyrinogen III oxidase: BBI15_03045.
(9) Protoporphyrinogen IX => Protoporphyrin. Protoporphyrinogen IX + 3 Oxygen <=> Protoporphyrin + 3 Hydrogen peroxide (R03222, EC 1.3.3.4). Catalysed by protoporphyrinogen/coproporphyrinogen III oxidase: BBI15_01075, BBI15_13305.
(10) Protoporphyrin => Heme. Protoporphyrin + Fe2+ <=> Heme + 2 H+ (R00310, EC 4.98.1.1). Catalysed by protoporphyrin/coproporphyrin ferrochelatase: BBI15_01070.

[Cobalamin biosynthesis, cobyrinate a,c-diamide => cobalamin (module M00122, partly present)]
(1) Cob(II)yrinate a,c diamide => Adenosyl cobyrinate a,c diamide. 2 ATP + 2 Cob(II)yrinate a,c diamide + [Reduced NADPH---hemoprotein reductase] <=> 2 Triphosphate + 2 Adenosyl cobyrinate a,c diamide + [Oxidized NADPH---hemoprotein reductase] (R12184, EC 2.5.1.17). Catalysed by cob(I)alamin adenosyltransferase: BBI15_00675, BBI15_15835.
(2) Adenosyl cobyrinate a,c diamide => Adenosyl cobyrinate hexaamide. Reaction R05225. No gene is listed for this step.
(3) Adenosyl cobyrinate hexaamide => Adenosyl cobinamide. ATP + Adenosyl cobyrinate hexaamide + (R)-1-Aminopropan-2-ol <=> ADP + Orthophosphate + Adenosyl cobinamide (R07302, EC 6.3.1.10). Catalysed by adenosylcobinamide-phosphate synthase: BBI15_08395.
(4) Adenosyl cobinamide => Adenosyl cobinamide phosphate. Adenosyl cobinamide + ATP <=> Adenosyl cobinamide phosphate + ADP (R05221, EC 2.7.1.156). Catalysed by adenosylcobinamide kinase / adenosylcobinamide-phosphate guanylyltransferase: BBI15_08370, BBI15_08385. Alternatively: Adenosyl cobinamide + GTP <=> Adenosyl cobinamide phosphate + GDP (R06558, EC 2.7.1.156). Catalysed by adenosylcobinamide kinase / adenosylcobinamide-phosphate guanylyltransferase: BBI15_08370, BBI15_08385.
Alternative to steps 3-4: Adenosyl cobyrinate hexaamide => Adenosyl cobinamide phosphate. Adenosyl cobyrinate hexaamide + D-1-Aminopropan-2-ol O-phosphate + ATP <=> Adenosyl cobinamide phosphate + ADP + Orthophosphate (R06529, EC 6.3.1.10). Catalysed by adenosylcobinamide-phosphate synthase: BBI15_08395.
(5) Adenosyl cobinamide phosphate => Adenosine-GDP-cobinamide. Adenosyl cobinamide phosphate + GTP <=> Adenosine-GDP-cobinamide + Diphosphate (R05222, EC 2.7.7.62). Catalysed by adenosylcobinamide kinase / adenosylcobinamide-phosphate guanylyltransferase: BBI15_08370, BBI15_08385.
(6) New starting compound: Dimethylbenzimidazole => N1-(5-Phospho-alpha-D-ribosyl)-5,6-dimethylbenzimidazole. Reaction R04148. No gene is listed for this step.
(7) N1-(5-Phospho-alpha-D-ribosyl)-5,6-dimethylbenzimidazole => alpha-Ribazole. N1-(5-Phospho-alpha-D-ribosyl)-5,6-dimethylbenzimidazole + H2O <=> alpha-Ribazole + Orthophosphate (R04594, EC 3.1.3.73). Catalysed by alpha-ribazole phosphatase: BBI15_08375.
(8) Adenosine-GDP-cobinamide + alpha-Ribazole => Cobamide coenzyme. Cobamide coenzyme + GMP <=> Adenosine-GDP-cobinamide + alpha-Ribazole (R05223, EC 2.7.8.26). Catalysed by adenosylcobinamide-GDP ribazoletransferase: BBI15_08380.

[Further reactions]
Cob(I)yrinate a,c diamide => Adenosyl cobyrinate a,c diamide. Cob(I)yrinate a,c diamide + ATP <=> Adenosyl cobyrinate a,c diamide + Triphosphate (R05220, EC 2.5.1.17). Catalysed by cob(I)alamin adenosyltransferase: BBI15_00675, BBI15_15835.
Uroporphyrinogen I => Coproporphyrinogen I. Uroporphyrinogen I <=> Coproporphyrinogen I + 4 CO2 (R04972, EC 4.1.1.37). Catalysed by uroporphyrinogen decarboxylase: BBI15_01065.
Heme => Heme O. Heme + H2O + trans,trans-Farnesyl diphosphate <=> Heme O + Diphosphate (R07411, EC 2.5.1.141). Catalysed by heme o synthase: BBI15_05790.
Heme O => Heme A. Heme O + H2O + 2 Acceptor <=> Heme A + 2 Reduced acceptor (R07412, EC 1.17.99.9). Catalysed by heme a synthase: BBI15_05795.
Heme => 5-Oxo-delta-bilirubin + Fe2+. Heme + 5 Reduced acceptor + 4 Oxygen <=> 5-Oxo-delta-bilirubin + Fe2+ + Formaldehyde + 5 Acceptor + 4 H2O (R10468, EC 1.14.99.48). Catalysed by heme oxygenase (staphylobilin-producing): BBI15_11125.
Cob(I)alamin => Cobamide coenzyme. ATP + Cob(I)alamin <=> Triphosphate + Cobamide coenzyme (R01492, EC 2.5.1.17). Catalysed by cob(I)alamin adenosyltransferase: BBI15_00675, BBI15_15835.
L-Threonine O-3-phosphate => D-1-Aminopropan-2-ol O-phosphate. L-Threonine O-3-phosphate <=> D-1-Aminopropan-2-ol O-phosphate + CO2 (R06530, EC 4.1.1.81). Catalysed by threonine-phosphate decarboxylase: BBI15_08390.
Cobinamide => Adenosyl cobinamide. ATP + Cobinamide <=> Triphosphate + Adenosyl cobinamide (R07268, EC 2.5.1.17). Catalysed by cob(I)alamin adenosyltransferase: BBI15_00675, BBI15_15835.

[Modules complete in this genome]
Heme biosynthesis, bacteria, glutamyl-tRNA => coproporphyrin III => heme (M00926)
